D-gluconate degradation in Blastomyces percursus

Class: Carbohydrate acid metabolism. Proteins placed by automatic annotation (unreviewed entries).

Member: gluconokinase (EC 2.7.1.12). Genes: ACJ73_02913 (A0A1J9QZX8)
  D-gluconate + ATP = 6-phospho-D-gluconate + ADP + H(+) [RHEA:19433]
